Lipoprotein biosynthesis (diacylglyceryl transfer) in Mogibacterium timidum

Class: Protein modification. Proteins placed by automatic annotation (unreviewed entries).

Member: phosphatidylglycerol--prolipoprotein diacylglyceryl transferase (EC 2.5.1.145). Genes: lgt (HW270_04690, A0A7Y9B0Z2)
  L-cysteinyl-[prolipoprotein] + a 1,2-diacyl-sn-glycero-3-phospho-(1'-sn-glycerol) = an S-1,2-diacyl-sn-glyceryl-L-cysteinyl-[prolipoprotein] + sn-glycerol 1-phosphate + H(+) [RHEA:56712]
